Polypeptide chain elongation in Sphingobacterium alimentarium

Class: Protein biosynthesis. Proteins placed by automatic annotation (unreviewed entries).

Other members. Genes: efp (EDC17_102056, A0A4R3VZQ3)
